Target: Dixdc1
Organism: Mus musculus (translated from human by orthology)
Evidence: text mining, prediction, high-throughput screens or automatic expansion of pathway diagrams; not curated as such by hand
Identifier: Q80Y83
Protein name: Dixin

Text-mined or predicted regulation:
- Mark4 (MAP/microtubule affinity-regulating kinase 4) acts on Dixdc1 [REACH, Sparser; PMID 25042806]
- Stk11 (Serine/threonine-protein kinase STK11) acts on Dixdc1 [REACH; PMID 25042806]
- Transcription factors without a cited paper, each regulates transcription of Dixdc1: Cebpa, Foxa1 [JASPAR, PAZAR, DoRothEA confidence C]; Ctcf, Egr1, Gata2, Gata3, Hnf4a, Prdm14, Spi1, Stat1 [PAZAR, DoRothEA confidence D]; E2f6, Etv4, Hbp1, Nrf1, Rfx1, Sp4, Tbp [ReMap, DoRothEA confidence D]; Fos, Tfap2c [HOCOMOCO, PAZAR, DoRothEA confidence C]; Foxk2 [JASPAR, ReMap, DoRothEA confidence C]
- Phosphorylation at Ser592 by Mark4 [REACH, Sparser; PMID 25042806]; Stk11 [REACH; PMID 25042806]